A KEGG organism pathway
Organism: Enterococcus rotai (Prokaryotes > Bacteria > Bacilli > Enterococcus)
Genes are placed on KEGG's reference pathway by orthology. The organism may not use every step.
Only part of this genome's gene assignments is listed here.

## Reactions
(R)-Lipoate => Lipoyl-AMP. ATP + (R)-Lipoate <=> Diphosphate + Lipoyl-AMP (R07770, EC 6.3.1.20). Catalysed by lipoate---protein ligase: ATZ35_00805.
Octanoic acid => [Lipoyl-carrier protein E2]-N6-octanoyl-L-lysine. ATP + Octanoic acid + Lipoyl-carrier protein E2 <=> [Lipoyl-carrier protein E2]-N6-octanoyl-L-lysine + AMP + Diphosphate (R12429, EC 6.3.1.20). Catalysed by lipoate---protein ligase: ATZ35_00805.
(R)-Lipoate => Lipoylprotein. ATP + (R)-Lipoate + Glycine cleavage system H <=> Lipoylprotein + AMP + Diphosphate (R12433, EC 6.3.1.20). Catalysed by lipoate---protein ligase: ATZ35_00805.
Dihydrolipoate => Dihydrolipoyl-AMP. ATP + Dihydrolipoate <=> Dihydrolipoyl-AMP + Diphosphate (R12434). Catalysed by lipoate---protein ligase: ATZ35_00805.
(R)-Lipoate => Enzyme N6-(lipoyl)lysine. ATP + (R)-Lipoate + Lipoyl-carrier protein E2 <=> Enzyme N6-(lipoyl)lysine + AMP + Diphosphate (R12449, EC 6.3.1.20). Catalysed by lipoate---protein ligase: ATZ35_00805.

The pathway described above: Lipoic acid metabolism - Enterococcus rotai
KEGG pathway erx00785
Class: Metabolism > Metabolism of cofactors and vitamins
